A KEGG organism pathway
Organism: Citricoccus muralis (Prokaryotes > Bacteria > Actinomycetota > Citricoccus)
Projected from a reference pathway through KEGG orthologs, so not all of it need apply to this organism.

Genes:
P8192_06475: D-alanine--D-alanine ligase [K01921; EC 6.3.2.4]
alr (P8192_10410): alanine racemase [K01775; EC 5.1.1.1]
P8192_00925: Mur ligase family protein [K01929; EC 6.3.2.10]
murF (P8192_08785): UDP-N-acetylmuramoyl-tripeptide--D-alanyl-D-alanine ligase [K01929; EC 6.3.2.10]
mraY (P8192_08780): phospho-N-acetylmuramoyl-pentapeptide-transferase [K01000; EC 2.7.8.13]
murG (P8192_08765): undecaprenyldiphospho-muramoylpentapeptide beta-N-acetylglucosaminyltransferase [K02563; EC 2.4.1.227]
P8192_10445: M15 family metallopeptidase [K07260; EC 3.4.17.14]

This pathway is Vancomycin resistance - Citricoccus muralis.
KEGG pathway cmua01502
Class: Human Diseases > Drug resistance: antimicrobial
